Glutamate metabolism in Erwinia amylovora CFBP1430
Subsystem of EMBL GEMs Erwinia amylovora CFBP1430, a genome-scale metabolic model of Erwinia amylovora CFBP1430. It holds 5 reactions and 5 genes.
The model file names no subsystems; reactions are grouped by the subsystem or pathway that their identifiers have in BiGG, VMH, KEGG or MetaCyc, so a group may be only a fragment of its pathway.

- L-Glutamine + H2O -> L-Glutamate + Ammonium in the periplasm. Glutaminase (EC 6.3.5.5), encoded by ansA [WP_013036065_1].
- ATP + L-Glutamate + Ammonium -> ADP + L-Glutamine + H+ + Phosphate in the cytosol. Glutamine synthetase (EC 6.3.1.2), encoded by WP_004154751.1.
- L-Glutamine + H2O -> L-Glutamate + Ammonium in the cytosol. Glutaminase (EC 6.3.5.5), encoded by glsB [WP_004157582_1] or pabB [WP_004157872_1].
- L-Glutamate + H2O + NAD+ -> 2-Oxoglutarate + H+ + NADH + Ammonium in the cytosol. Glutamate dehydrogenase  NAD (EC 1.4.1.4), encoded by ACFXQC_RS08695 [WP_004157525_1].
- L-Glutamate + H2O + NADP+ <-> 2-Oxoglutarate + H+ + NADPH + Ammonium in the cytosol. Glutamate dehydrogenase (NADP) (EC 1.4.1.4), encoded by ACFXQC_RS08695 [WP_004157525_1].